# Nitrogen metabolism - Breznakiella homolactica
KEGG pathway bhc00910
Organism: Breznakiella homolactica (Prokaryotes > Bacteria > Spirochaetota > Breznakiella)
Projected from a reference pathway through KEGG orthologs, so not all of it need apply to this organism.
Class: Metabolism > Energy metabolism

## Reactions
  Nitrogen => Ammonia. 16 ATP + Nitrogen + 8 Reduced ferredoxin + 8 H+ + 16 H2O <=> 16 Orthophosphate + 16 ADP + 8 Oxidized ferredoxin + 2 Ammonia + Hydrogen (R05185, EC 1.18.6.1). Catalysed by nitrogenase iron protein NifH: JFL75_12520.
  Ammonia => L-Glutamine. ATP + L-Glutamate + Ammonia <=> ADP + Orthophosphate + L-Glutamine (R00253, EC 6.3.1.2). Catalysed by glutamine synthetase: JFL75_10710.
  L-Glutamate <=> Ammonia. L-Glutamate + NAD+ + H2O <=> 2-Oxoglutarate + Ammonia + NADH + H+ (R00243, EC 1.4.1.3). Catalysed by glutamate dehydrogenase (NAD(P)+): JFL75_08045.
  L-Glutamate <=> Ammonia. L-Glutamate + NADP+ + H2O <=> 2-Oxoglutarate + Ammonia + NADPH + H+ (R00248, EC 1.4.1.13, 1.4.1.3, 1.4.1.4). Catalysed by glutamate dehydrogenase (NAD(P)+): JFL75_08045; glutamate dehydrogenase (NADP+): gdhA (JFL75_16745); glutamate synthase (NADPH) large chain: gltB (JFL75_00280); glutamate synthase (NADPH) small chain: JFL75_00275, gltA (JFL75_02360).
  L-Glutamine => L-Glutamate. 2 L-Glutamate + NADP+ <=> L-Glutamine + 2-Oxoglutarate + NADPH + H+ (R00114, EC 1.4.1.13). Catalysed by glutamate synthase (NADPH) large chain: gltB; glutamate synthase (NADPH) small chain: JFL75_00275, gltA.
  Hydroxylamine => Ammonia. Ammonia + NAD+ + H2O <=> Hydroxylamine + NADH + H+ (R00143, EC 1.7.99.1). Catalysed by hydroxylamine reductase: hcp (JFL75_18400).
